Gut microbiome atlas model msp_2010: Starch and sucrose metabolism
Organism: unclassified Anaeroplasmataceae (metagenomic species pangenome msp_2010)
9 reactions.
The model file names no subsystems; reactions are grouped by the subsystem or pathway that their identifiers have in BiGG, VMH, KEGG or MetaCyc, so a group may be only a fragment of its pathway.

1. beta-D-Glucoside glucohydrolase, EC 3.2.1.21
   H2O + CELB → 2 beta-D-Glucose  (cytosol)

2. 1,4-beta-D-Glucan glucohydrolase, EC 3.2.1.74, 3.2.1.21
   H2O + CELB → 2 D-Glucose  (cytosol)

3. beta-D-Glucose 1-phosphate 1,6-phosphomutase, EC 5.4.2.6
   beta-D-Glucose 1-phosphate ⇌ beta-D-Glucose 6-phosphate  (cytosol)

4. 1,4-alpha-D-Glucan:orthophosphate alpha-D-glucosyltransferase, EC 2.4.1.1
   Phosphate + H+ + Starch ⇌ Glucose-1-phosphate + Amylose  (cytosol)

5. ATP:alpha-D-glucose-1-phosphate adenyltransferase, EC 2.7.7.27
   ATP + Glucose-1-phosphate ⇌ PPi + ADPglucose  (cytosol)

6. CTP:D-glucose-1-phosphate cytidylyltransferase, EC 2.7.7.33
   CTP + Glucose-1-phosphate ⇌ PPi + CDP-glucose  (cytosol)

7. Cyclomaltodextrin dextrin-hydrolase (decyclizing), EC 3.2.1.54
   H2O + Cyclomaltodextrin → Maltodextrin  (cytosol)

8. D-Glucoside glucohydrolase, EC 3.2.1.21
   H2O + D-Glucoside → D-Glucose + ROH  (cytosol)

9. 1,4-alpha-D-Glucan maltohydrolase, EC 3.2.1.2
   Starch → 4 D-Glucose + Maltose  (cytosol)